L-phenylalanine biosynthesis in Permianibacter aggregans

Class: Amino-acid biosynthesis. Proteins placed by automatic annotation (unreviewed entries).

Other members. Genes: EV696_11323 (A0A4R6UJ24)
